Fatty acid beta-oxidation in Streptomyces mangrovi

Class: Lipid metabolism. Proteins placed by automatic annotation (unreviewed entries).

Member: 3-hydroxyacyl-CoA dehydrogenase (EC 1.1.1.35). Genes: SAMN05192584_107142 (A0A1I4AV10), SAMN05192584_11091 (A0A1I4DI79)
  a (3S)-3-hydroxyacyl-CoA + NAD(+) = a 3-oxoacyl-CoA + NADH + H(+) [RHEA:22432]
